beta-Alanine metabolism - Methanothermobacter marburgensis
KEGG pathway mmg00410
Organism: Methanothermobacter marburgensis (Prokaryotes > Archaea > Methanobacteriota > Methanothermobacter)
Derived from the reference map by orthology, which does not show that the pathway is active here.
Class: Metabolism > Metabolism of other amino acids

[Reactions]
  beta-Alanine => D-4'-Phosphopantothenate. ATP + (R)-4-Phosphopantoate + beta-Alanine <=> AMP + Diphosphate + D-4'-Phosphopantothenate (R09379, EC 6.3.2.36). Catalysed by 4-phosphopantoate---beta-alanine ligase: MTBMA_c08300.
  L-Aspartate => beta-Alanine. L-Aspartate <=> beta-Alanine + CO2 (R00489, EC 4.1.1.11). Catalysed by tyrosine decarboxylase / aspartate 1-decarboxylase: mfnA (MTBMA_c15000).
